Organism: Paracoccus tibetensis. Proteins placed by automatic annotation (unreviewed entries).

Sub-pathway: 1-deoxy-D-xylulose 5-phosphate from D-glyceraldehyde 3-phosphate and pyruvate
Step 1 of 1: 1-deoxy-D-xylulose-5-phosphate synthase (EC 2.2.1.7). Genes: dxs (SAMN05660710_01260, A0A1G5EWP0)
  D-glyceraldehyde 3-phosphate + pyruvate + H(+) = 1-deoxy-D-xylulose 5-phosphate + CO2 [RHEA:12605]

Pathway: 1-deoxy-D-xylulose 5-phosphate biosynthesis (metabolic intermediate biosynthesis) in Paracoccus tibetensis.
